Organism: Amborella trichopoda
Source: MapMan bin assignment (PLAZA 5.0)

TORC complex (3):
ATR0753G079, ATR0681G310, ATR0559G151

Kinase substrates (5):
ATR0624G136, ATR0824G002, ATR1120G048, ATR1120G069, ATR1127G211

Protein kinase (1):
ATR0568G029

MapMan bin: Multi-process regulation > TOR (Target Of Rapamycin) signalling
Identifier: 27.10
Parent bin: Multi-process regulation
Child terms with annotated genes: Multi-process regulation > TOR (Target Of Rapamycin) signalling > TORC complex (3); Multi-process regulation > TOR (Target Of Rapamycin) signalling > TOR kinase substrates (5); Multi-process regulation > TOR (Target Of Rapamycin) signalling > protein kinase (YAK1) (1)
